One subsystem of AGORA2 Pseudomonas putida DLL E4, a genome-scale metabolic model of Pseudomonas putida DLL E4, version 2.01: 4 reactions and 4 genes.
Reactions are grouped by the subsystem they have in other AGORA2 strains.

reaction | equation | compartment | EC | gene rule | PMID
GTP Cyclohydrolase I | GTP + H2O → 7,8-dihydroneopterin 3-triphosphate(4-) + Formate + H+ | cytoplasm | 3.5.4.16 | Pseudomonas_putida_DLL_E4__.RAST.CDS.1834 or Pseudomonas_putida_DLL_E4__.RAST.CDS.6102 | -
Tetrahydrobiopterin-4A-Carbinolamine Dehydratase | 4a-hydroxytetrahydrobiopterin → 6,7-dihydrobiopterin + H2O | cytoplasm | - | Pseudomonas_putida_DLL_E4__.RAST.CDS.4512 | -
6, 7-Dihydropteridine Reductase | 6,7-dihydrobiopterin + H+ + NADH → NAD+ + 5,6,7,8-tetrahydrobiopterin | cytoplasm | 1.5.1.34 | Pseudomonas_putida_DLL_E4__.RAST.CDS.3916 | -
NADPH:6, 7-Dihydropteridine Oxidoreductase Ec:1.5.1.34 | 6,7-dihydrobiopterin + H+ + NADPH → NADP+ + 5,6,7,8-tetrahydrobiopterin | cytoplasm | - | Pseudomonas_putida_DLL_E4__.RAST.CDS.3916 | -

Subsystem: Tetrahydrobiopterin metabolism